EMBL GEMs Hirschia baltica ATCC 49814: Transport, Outer Membrane Porin
Organism: Hirschia baltica ATCC 49814
62 reactions and 3 genes.
The model file names no subsystems; reactions are grouped by the subsystem or pathway that their identifiers have in BiGG, VMH, KEGG or MetaCyc, so a group may be only a fragment of its pathway.

- Acetate [extracellular space] <-> Acetate [periplasm]. Acetate transport via diffusion (extracellular to periplasm), encoded by WP_015827590.1.
- L-Arginine [extracellular space] <-> L-Arginine [periplasm]. L-arginine transport via diffusion (extracellular to periplasm), no gene assigned.
- L-Aspartate [extracellular space] <-> L-Aspartate [periplasm]. L-aspartate transport via diffusion (extracellular to periplasm), no gene assigned.
- Butyrate (n-C4:0) [extracellular space] <-> Butyrate (n-C4:0) [periplasm]. Butyrate transport via diffusion (extracellular to periplasm), encoded by WP_015827590.1.
- Calcium [extracellular space] <-> Calcium [periplasm]. Calcium (Ca+2) transport via diffusion (extracellular to periplasm) (EC 3.6.3.8), encoded by WP_015827590.1.
- Cadmium [extracellular space] <-> Cadmium [periplasm]. Cadmium (Cd+2) transport via diffusion (extracellular to periplasm), encoded by WP_015827590.1.
- Chloride [extracellular space] <-> Chloride [periplasm]. Chloride (Cl-1) transport via diffusion (extracellular to periplasm), encoded by WP_015827590.1.
- CO2 [extracellular space] <-> CO2 [periplasm]. CO2 transport via diffusion (extracellular to periplasm), encoded by WP_015827590.1.
- Co2+ [extracellular space] <-> Co2+ [periplasm]. Cobalt (Co+2) transport via diffusion (extracellular to periplasm), encoded by WP_015827590.1.
- Cu2+ [extracellular space] <-> Cu2+ [periplasm]. Copper (Cu+2) transport via diffusion (extracellular to periplasm), encoded by WP_015827590.1.
- Cu+ [extracellular space] <-> Cu+ [periplasm]. Copper (Cu+1) transport via diffusion (extracellular to periplasm), encoded by WP_015827590.1.
- L-Cysteine [extracellular space] <-> L-Cysteine [periplasm]. L-cysteine transport via diffusion (extracellular to periplasm), no gene assigned.
- D-Alanine [extracellular space] <-> D-Alanine [periplasm]. D-Alanine transport via diffusion (extracellular to periplasm), no gene assigned.
- D Arabinose [extracellular space] <-> D Arabinose [periplasm]. D-arabinose transport via diffusion (extracellular to periplasm), encoded by WP_015828232.1.
- Decanoate (n-C10:0) [extracellular space] <-> Decanoate (n-C10:0) [periplasm]. Decanoate transport via diffusion (extracellular to periplasm), no gene assigned.
- Ethanolamine [extracellular space] <-> Ethanolamine [periplasm]. Ethanolamine transport via diffusion (extracellular), no gene assigned.
- Ethanol [extracellular space] <-> Ethanol [periplasm]. Ethanol transport via diffusion (extracellular to periplasm), encoded by WP_015827590.1.
- Formaldehyde [extracellular space] <-> Formaldehyde [periplasm]. Formaldehyde transport via diffusion (extracellular to periplasm), no gene assigned.
- Fe2+ [extracellular space] <-> Fe2+ [periplasm]. Iron (II) transport via diffusion (extracellular to periplasm), encoded by WP_015827590.1.
- Fe3+ [extracellular space] <-> Fe3+ [periplasm]. Iron (III) transport via diffusion (extracellular to periplasm), encoded by WP_015827590.1.
- Formate [extracellular space] <-> Formate [periplasm]. Formate transport via diffusion (extracellular to periplasm), encoded by WP_015827590.1.
- D-Fructose [extracellular space] <-> D-Fructose [periplasm]. D-fructose transport via diffusion (extracellular to periplasm), no gene assigned.
- Sn-Glycero-3-phosphocholine [extracellular space] <-> Sn-Glycero-3-phosphocholine [periplasm]. Glycero-3-phosphocholine transport via diffusion (extracellular to periplasm), no gene assigned.
- Sn-Glycero-3-phosphoethanolamine [extracellular space] <-> Sn-Glycero-3-phosphoethanolamine [periplasm]. Glycero-3-phosphoethanolamine transport via diffusion (extracellular to periplasm), no gene assigned.
- Glycerophosphoglycerol [extracellular space] <-> Glycerophosphoglycerol [periplasm]. Glycerophoglycerol transport via diffusion (extracellular to periplasm), no gene assigned.
- D-Galactarate [extracellular space] <-> D-Galactarate [periplasm]. D-galactarte transport via diffusion (extracellular to periplasm), no gene assigned.
- D-Galactose [extracellular space] <-> D-Galactose [periplasm]. D-galactose transport via diffusion (extracellular to periplasm), no gene assigned.
- D-Galacturonate [extracellular space] <-> D-Galacturonate [periplasm]. D-galacturonate transport via diffusion (extracellular to periplasm), encoded by WP_015827590.1.
- D-Glucarate [extracellular space] <-> D-Glucarate [periplasm]. D-glucarate transport via diffusion (extracellular to periplasm), no gene assigned.
- D-Glucose [extracellular space] <-> D-Glucose [periplasm]. Glucose transport via diffusion (extracellular to periplasm), no gene assigned.
- D-Glucuronate [extracellular space] <-> D-Glucuronate [periplasm]. D-glucuronat transport via diffusion (extracellular to periplasm), encoded by WP_015827590.1.
- (R)-Glycerate [extracellular space] <-> (R)-Glycerate [periplasm]. D-glycerate transport via diffusion (extracellular to periplasm), no gene assigned.
- Glycerol [extracellular space] <-> Glycerol [periplasm]. Glycerol transport via diffusion (extracellular to periplasm), encoded by WP_015827590.1.
- H2O [extracellular space] <-> H2O [periplasm]. H2O transport via diffusion (extracellular to periplasm), encoded by WP_015826331.1 or WP_015827590.1 (can also be spontaneous).
- H2 [extracellular space] <-> H2 [periplasm]. Hydrogen transport via diffusion (extracellular to periplasm), encoded by WP_015827590.1.
- Hg2+ [extracellular space] <-> Hg2+ [periplasm]. Mercury (Hg+2) transport via diffusion (extracellular to periplasm), no gene assigned.
- H+ [extracellular space] <-> H+ [periplasm]. Proton transport via diffusion (extracellular to periplasm), encoded by WP_015827590.1.
- Hexanoate (n-C6:0) [extracellular space] <-> Hexanoate (n-C6:0) [periplasm]. Hexanoate transport via diffusion (extracellular to periplasm), no gene assigned.
- Hypoxanthine [extracellular space] <-> Hypoxanthine [periplasm]. Hypoxanthine transport via diffusion (extracellular to periplasm), encoded by WP_015827590.1.
- L-Isoleucine [extracellular space] <-> L-Isoleucine [periplasm]. L-isoleucine transport via diffusion (extracellular to periplasm), encoded by WP_015827590.1.
- Potassium [extracellular space] <-> Potassium [periplasm]. Potassium transport via diffusion (extracellular to periplasm), encoded by WP_015827590.1.
- Lactose [extracellular space] <-> Lactose [periplasm]. Lactose transport via diffusion (extracellular to periplasm), no gene assigned.
- L-Leucine [extracellular space] <-> L-Leucine [periplasm]. L-leucine transport via diffusion (extracellular to periplasm), encoded by WP_015827590.1.
- L-Lysine [extracellular space] <-> L-Lysine [periplasm]. L-lysine transport via diffusion (extracellular to periplasm), encoded by WP_015827590.1.
- Methanol [extracellular space] <-> Methanol [periplasm]. Methanol transport via diffusion (extracellular to periplasm), encoded by WP_015827590.1.
- Magnesium [extracellular space] <-> Magnesium [periplasm]. Magnesium (Mg+2) transport via diffusion (extracellular to periplasm), encoded by WP_015827590.1.
- Mn2+ [extracellular space] <-> Mn2+ [periplasm]. Manganese (Mn+2) transport via diffusion (extracellular to periplasm), encoded by WP_015827590.1.
- Sodium [extracellular space] <-> Sodium [periplasm]. Sodium transport via diffusion (extracellular to periplasm), encoded by WP_015827590.1.
- Ammonium [extracellular space] <-> Ammonium [periplasm]. Ammonia transport via diffusion (extracellular to periplasm), encoded by WP_015827590.1 (can also be spontaneous).
- Nickel [extracellular space] <-> Nickel [periplasm]. Nickel transport via diffusion (extracellular to periplasm), encoded by WP_015827590.1.
- Nitrite [extracellular space] <-> Nitrite [periplasm]. Nitrite transport via diffusion (extracellular to periplasm), encoded by WP_015827590.1.
- Nitrate [extracellular space] <-> Nitrate [periplasm]. Nitrate transport via diffusion (extracellular to periplasm), encoded by WP_015827590.1.
- Octanoate (n-C8:0) [extracellular space] <-> Octanoate (n-C8:0) [periplasm]. Octanoate transport via diffusion (extracellular to periplasm), no gene assigned.
- Phosphate [extracellular space] <-> Phosphate [periplasm]. Phosphate transport via diffusion (extracellular to periplasm), encoded by WP_015827590.1.
- Propionate (n-C3:0) [extracellular space] <-> Propionate (n-C3:0) [periplasm]. Propionate transport via diffusion, encoded by WP_015827590.1.
- L-Prolinylglycine [extracellular space] <-> L-Prolinylglycine [periplasm]. L-Prolinylglycine transport via diffusion (extracellular to periplasm), no gene assigned.
- Pyruvate [extracellular space] <-> Pyruvate [periplasm]. Pyruvate transport via diffusion (extracellular to periplasm), encoded by WP_015827590.1.
- Sulfate [extracellular space] <-> Sulfate [periplasm]. Sulfate transport via diffusion (extracellular to periplasm), encoded by WP_015827590.1.
- Taurine [extracellular space] <-> Taurine [periplasm]. Taurine transport via diffusion (extracellular to periplasm), encoded by WP_015827590.1.
- Thiosulfate [extracellular space] <-> Thiosulfate [periplasm]. Thiosulfate transport via diffusion (extracellular to periplasm), encoded by WP_015827590.1.
- L-Valine [extracellular space] <-> L-Valine [periplasm]. L-valine transport via diffusion (extracellular to periplasm), encoded by WP_015827590.1.
- Zinc [extracellular space] <-> Zinc [periplasm]. Zinc (Zn+2) transport via diffusion (extracellular to periplasm), encoded by WP_015827590.1.

Genes: WP_015827590.1, WP_015828232.1, WP_015826331.1